Gut microbiome atlas model msp_0191: Tyrosine metabolism
Organism: unclassified Butyricimonas (metagenomic species pangenome msp_0191)
12 reactions.
The model file names no subsystems; reactions are grouped by the subsystem or pathway that their identifiers have in BiGG, VMH, KEGG or MetaCyc, so a group may be only a fragment of its pathway.

- H2O + NAD + 4-Hydroxyphenylacetaldehyde → NADH + 2 H+ + 4-Hydroxyphenylacetate in the cytosol. 4-Hydroxyphenylacetaldehyde:NAD+ oxidoreductase (EC 1.2.1.5, 1.2.1.29, 1.2.1.53), no gene assigned.
- ATP + CoA + H+ + 4-Hydroxyphenylacetate → PPi + AMP + 4-Hydroxyphenylacetyl-CoA in the cytosol. 4-Hydroxyphenylacetate:CoA ligase (AMP-forming) (EC 6.2.1.30, 6.2.1.-), no gene assigned.
- H2O + NADP + 4-Hydroxyphenylacetaldehyde → NADPH + 2 H+ + 4-Hydroxyphenylacetate in the cytosol. 4-Hydroxyphenylacetaldehyde:NADP+ oxidoreductase (EC 1.2.1.5), no gene assigned.
- H2O + NAD + Protocatechuatealdehyde → NADH + 2 H+ + Homoprotocatechuate in the cytosol. 3,4-Dihydroxyphenylacetaldehyde:NAD+ oxidoreductase (EC 1.2.1.5, 1.2.1.29), no gene assigned.
- H2O + NADP + Protocatechuatealdehyde → NADPH + 2 H+ + Homoprotocatechuate in the cytosol. 3,4-Dihydroxyphenylacetaldehyde:NADP+ oxidoreductase (EC 1.2.1.5), no gene assigned.
- NADH + H+ + 3,4-Dihydroxymandelaldehyde → NAD + 3,4-Dihydroxyphenylethyleneglycol in the cytosol. 3,4-Dihydroxyphenylethyleneglycol:NAD+ oxidoreductase (EC 1.1.1.1), no gene assigned.
- H2O + NAD + 3,4-Dihydroxymandelaldehyde → NADH + 2 H+ + Dihydroxymandelic acid in the cytosol. 3,4-Dihydroxymandelaldehyde:NAD+ oxidoreductase (EC 1.2.1.5), no gene assigned.
- H2O + NADP + 3,4-Dihydroxymandelaldehyde → NADPH + 2 H+ + Dihydroxymandelic acid in the cytosol. 3,4-Dihydroxymandelaldehyde:NADP+ oxidoreductase (EC 1.2.1.5), no gene assigned.
- H2O + NAD + 3-Methoxy-4-hydroxyphenylacetaldehyde → NADH + 2 H+ + Homovanillate in the cytosol. 3-Methoxy-4-hydroxyphenylacetaldehyde:NAD+ oxidoreductase (EC 1.2.1.5), no gene assigned.
- H2O + NADP + 3-Methoxy-4-hydroxyphenylacetaldehyde → NADPH + 2 H+ + Homovanillate in the cytosol. 3-Methoxy-4-hydroxyphenylacetaldehyde:NADP+ oxidoreductase (EC 1.2.1.5), no gene assigned.
- H2O + NAD + 3-Methoxy-4-hydroxyphenylglycolaldehyde → NADH + 2 H+ + Vanillylmandelic acid in the cytosol. 3-Methoxy-4-hydroxyphenylglycolaldehyde:NAD+ oxidoreductase (EC 1.2.1.5), no gene assigned.
- H2O + NADP + 3-Methoxy-4-hydroxyphenylglycolaldehyde → NADPH + 2 H+ + Vanillylmandelic acid in the cytosol. 3-Methoxy-4-hydroxyphenylglycolaldehyde:NADP+ oxidoreductase (EC 1.2.1.5), no gene assigned.